(R)-pantothenate biosynthesis in Rhodococcus oxybenzonivorans

Class: Cofactor biosynthesis. Proteins placed by automatic annotation (unreviewed entries).

Sub-pathway: (R)-pantoate from 3-methyl-2-oxobutanoate
Step 1 of 2: 3-methyl-2-oxobutanoate hydroxymethyltransferase (EC 2.1.2.11). Genes: panB (CBI38_12025, A0A2S2BU75)
  (6R)-5,10-methylene-5,6,7,8-tetrahydrofolate + 3-methyl-2-oxobutanoate + H2O = 2-dehydropantoate + (6S)-5,6,7,8-tetrahydrofolate [RHEA:11824]

Sub-pathway: beta-alanine from L-aspartate
Step 1 of 1: aspartate 1-decarboxylase (EC 4.1.1.11). Genes: panD (CBI38_03645, A0A2S2BQD7)
  L-aspartate + H(+) = beta-alanine + CO2 [RHEA:19497]

Sub-pathway: (R)-pantothenate from (R)-pantoate and beta-alanine
Step 1 of 1: pantoate--beta-alanine ligase (AMP-forming) (EC 6.3.2.1). Genes: panC (CBI38_03640, A0A2S2C329)
  (R)-pantoate + beta-alanine + ATP = (R)-pantothenate + AMP + diphosphate + H(+) [RHEA:10912]
